Organism: Ostreococcus lucimarinus
Source: MapMan bin assignment (Mercator4 X4, Ensembl Plants 39)

Genes assigned to this bin (1):
- ADHX (Zn-containing alcohol dehydrogenase)

MapMan bin: Protein modification > S-nitrosylation and denitrosylation > GSNOR S-nitrosoglutathione reductase
Identifier: 18.11.1
Parent bin: Protein modification > S-nitrosylation and denitrosylation
